Organism: Glycine soja. Proteins placed by automatic annotation (unreviewed entries).

Sub-pathway: S-adenosylmethioninamine from S-adenosyl-L-methionine
Step 1 of 1: adenosylmethionine decarboxylase (EC 4.1.1.50). Genes: D0Y65_049790 (A0A445FYK7), D0Y65_044627 (A0A445G140), D0Y65_045119 (A0A445G375), D0Y65_040485 (A0A445GRQ0), D0Y65_031352 (A0A445I7W1), D0Y65_018968 (A0A445K1M6)
  S-adenosyl-L-methionine + H(+) = S-adenosyl 3-(methylsulfanyl)propylamine + CO2 [RHEA:15981]

Pathway: S-adenosylmethioninamine biosynthesis (amine and polyamine biosynthesis) in Glycine soja.
